Chromatin organisation > post-translational histone modification > histone methylation > JmjC-domain histone demethylase activities > histone demethylase (JMJD6)
Manihot esculenta, MapMan bin assignment (MapMan store resource 540)

Identifier: 12.3.1.4.4
Parent bin: Chromatin organisation > post-translational histone modification > histone methylation > JmjC-domain histone demethylase activities

Genes assigned to this bin (2):
- LOC110606619 (F-box protein At1g78280)
- manes.08g037600
